ecModel (Yeast-Species-GEMs, ec_Saccharomyces_eubayanus_GEM): One carbon pool by folate
Organism: Saccharomyces eubayanus
46 reactions and 17 genes.

- dihydrofolic acid + H+ + NADPH -> NADP(+) + THF in the mitochondrion. dihydrofolate reductase (EC 1.5.1.3), encoded by A0A0L8RC10_SACEU.
- 5,10-methylenetetrahydrofolate + NADP(+) -> 5,10-methenyl-THF + NADPH in the mitochondrion. methylenetetrahydrofolate dehydrogenase (NADP) (EC 1.5.1.5, 3.5.4.9, 6.3.4.3), encoded by A0A0L8RML9_SACEU or A0A0L8RJU2_SACEU.
- 5,10-methenyl-THF + H2O -> 10-formyl-THF + H+ in the mitochondrion. methenyltetrahydrifikate cyclohydrolase (EC 1.5.1.5, 3.5.4.9, 6.3.4.3), encoded by A0A0L8RML9_SACEU or A0A0L8RJU2_SACEU.
- 10-formyl-THF + ADP + phosphate -> ATP + formate + THF in the mitochondrion. formate-tetrahydrofolate ligase (reversible) (EC 1.5.1.5, 3.5.4.9, 6.3.4.3), encoded by A0A0L8RML9_SACEU or A0A0L8RJU2_SACEU.
- ATP + formate + THF -> 10-formyl-THF + ADP + phosphate in the mitochondrion. formate-tetrahydrofolate ligase (EC 1.5.1.5, 3.5.4.9, 6.3.4.3), encoded by A0A0L8RML9_SACEU or A0A0L8RJU2_SACEU.
- 10-formyl-THF + H+ -> 5,10-methenyl-THF + H2O in the mitochondrion. methenyltetrahydrifikate cyclohydrolase (reversible) (EC 1.5.1.5, 3.5.4.9, 6.3.4.3), encoded by A0A0L8RML9_SACEU or A0A0L8RJU2_SACEU.
- 5,10-methenyl-THF + NADPH -> 5,10-methylenetetrahydrofolate + NADP(+) in the mitochondrion. methylenetetrahydrofolate dehydrogenase (NADP) (reversible) (EC 1.5.1.5, 3.5.4.9, 6.3.4.3), encoded by A0A0L8RML9_SACEU or A0A0L8RJU2_SACEU.
- 5,10-methylenetetrahydrofolate + H2O + L-glycine -> pmet_r_0503_REV in the mitochondrion. glycine hydroxymethyltransferase (reversible) (arm), encoded by A0A0L8REY7_SACEU or A0A0L8RM77_SACEU.
- 1.7581e-05 prot_A0A0L8REY7 [cytoplasm] + pmet_r_0503_REV [mitochondrion] -> L-serine [mitochondrion] + THF [mitochondrion]. glycine hydroxymethyltransferase (reversible) (No1), encoded by A0A0L8REY7_SACEU.
- L-serine + THF -> pmet_r_0503 in the mitochondrion. glycine hydroxymethyltransferase (arm), encoded by A0A0L8REY7_SACEU or A0A0L8RM77_SACEU.
- 1.8519e-05 prot_A0A0L8REY7 [cytoplasm] + pmet_r_0503 [mitochondrion] -> 5,10-methylenetetrahydrofolate [mitochondrion] + H2O [mitochondrion] + L-glycine [mitochondrion]. glycine hydroxymethyltransferase (No1), encoded by A0A0L8REY7_SACEU.
- L-glycine [mitochondrion] + NAD [mitochondrion] + THF [mitochondrion] + 3.0899e-07 prot_A0A0L8RDK2 [cytoplasm] + 3.0899e-07 prot_A0A0L8RKX5 [cytoplasm] + 3.0899e-07 prot_A0A0L8RNY4 [cytoplasm] + 3.0899e-07 prot_A0A0L8RPE1 [cytoplasm] -> 5,10-methylenetetrahydrofolate [mitochondrion] + ammonium [mitochondrion] + CO2 [mitochondrion] + NADH [mitochondrion]. glycine cleavage system (No1), encoded by A0A0L8RPE1_SACEU and A0A0L8RNY4_SACEU and A0A0L8RKX5_SACEU and A0A0L8RDK2_SACEU.
- H+ [mitochondrion] + L-glycine [mitochondrion] + lipoamide [mitochondrion] + 4.2801e-07 prot_A0A0L8RDK2 [cytoplasm] + 4.2801e-07 prot_A0A0L8RKX5 [cytoplasm] + 4.2801e-07 prot_A0A0L8RNY4 [cytoplasm] + 4.2801e-07 prot_A0A0L8RPE1 [cytoplasm] -> CO2 [mitochondrion] + S(8)-aminomethyldihydrolipoamide [mitochondrion]. glycine-cleavage complex (lipoamide) (No1), encoded by A0A0L8RPE1_SACEU and A0A0L8RNY4_SACEU and A0A0L8RKX5_SACEU and A0A0L8RDK2_SACEU.
- S(8)-aminomethyldihydrolipoamide [mitochondrion] + THF [mitochondrion] + 3.0899e-07 prot_A0A0L8RDK2 [cytoplasm] + 3.0899e-07 prot_A0A0L8RKX5 [cytoplasm] + 3.0899e-07 prot_A0A0L8RNY4 [cytoplasm] + 3.0899e-07 prot_A0A0L8RPE1 [cytoplasm] -> 5,10-methylenetetrahydrofolate [mitochondrion] + ammonium [mitochondrion] + dihydrolipoamide [mitochondrion]. glycine-cleavage system (lipoamide) (No1), encoded by A0A0L8RPE1_SACEU and A0A0L8RNY4_SACEU and A0A0L8RKX5_SACEU and A0A0L8RDK2_SACEU.
- dihydrolipoamide + NAD -> pmet_r_0505 in the mitochondrion. glycine-cleavage complex (lipoamide) (arm), encoded by (A0A0L8RPE1_SACEU and A0A0L8RNY4_SACEU and A0A0L8RKX5_SACEU and A0A0L8RDK2_SACEU) or (A0A0L8RN57_SACEU and A0A0L8RKX5_SACEU and A0A0L8RH29_SACEU).
- 3.0899e-07 prot_A0A0L8RDK2 [cytoplasm] + 3.0899e-07 prot_A0A0L8RKX5 [cytoplasm] + 3.0899e-07 prot_A0A0L8RNY4 [cytoplasm] + 3.0899e-07 prot_A0A0L8RPE1 [cytoplasm] + pmet_r_0505 [mitochondrion] -> H+ [mitochondrion] + lipoamide [mitochondrion] + NADH [mitochondrion]. glycine-cleavage complex (lipoamide) (No1), encoded by A0A0L8RPE1_SACEU and A0A0L8RNY4_SACEU and A0A0L8RKX5_SACEU and A0A0L8RDK2_SACEU.
- 3.0899e-07 prot_A0A0L8RKX5 [cytoplasm] + pmet_r_0505 [mitochondrion] + 3.0899e-07 prot_A0A0L8RH29 [cytoplasm] + 3.0899e-07 prot_A0A0L8RN57 [cytoplasm] -> H+ [mitochondrion] + lipoamide [mitochondrion] + NADH [mitochondrion]. glycine-cleavage complex (lipoamide) (No2), encoded by A0A0L8RN57_SACEU and A0A0L8RKX5_SACEU and A0A0L8RH29_SACEU.
- H+ [mitochondrion] + L-glycine [mitochondrion] + lipoylprotein [mitochondrion] + 3.0899e-07 prot_A0A0L8RDK2 [cytoplasm] + 3.0899e-07 prot_A0A0L8RKX5 [cytoplasm] + 3.0899e-07 prot_A0A0L8RNY4 [cytoplasm] + 3.0899e-07 prot_A0A0L8RPE1 [cytoplasm] -> CO2 [mitochondrion] + S(8)-aminomethyldihydrolipoylprotein [mitochondrion]. glycine-cleavage complex (lipoylprotein) (No1), encoded by A0A0L8RPE1_SACEU and A0A0L8RNY4_SACEU and A0A0L8RKX5_SACEU and A0A0L8RDK2_SACEU.
- S(8)-aminomethyldihydrolipoylprotein [mitochondrion] + THF [mitochondrion] + 3.0899e-07 prot_A0A0L8RDK2 [cytoplasm] + 3.0899e-07 prot_A0A0L8RKX5 [cytoplasm] + 3.0899e-07 prot_A0A0L8RNY4 [cytoplasm] + 3.0899e-07 prot_A0A0L8RPE1 [cytoplasm] -> 5,10-methylenetetrahydrofolate [mitochondrion] + ammonium [mitochondrion] + dihydrolipoylprotein [mitochondrion]. glycine-cleavage complex (lipoylprotein) (No1), encoded by A0A0L8RPE1_SACEU and A0A0L8RNY4_SACEU and A0A0L8RKX5_SACEU and A0A0L8RDK2_SACEU.
- dihydrolipoylprotein [mitochondrion] + NAD [mitochondrion] + 3.0899e-07 prot_A0A0L8RDK2 [cytoplasm] + 3.0899e-07 prot_A0A0L8RKX5 [cytoplasm] + 3.0899e-07 prot_A0A0L8RNY4 [cytoplasm] + 3.0899e-07 prot_A0A0L8RPE1 [cytoplasm] -> H+ [mitochondrion] + lipoylprotein [mitochondrion] + NADH [mitochondrion]. glycine-cleavage complex (lipoylprotein) (No1), encoded by A0A0L8RPE1_SACEU and A0A0L8RNY4_SACEU and A0A0L8RKX5_SACEU and A0A0L8RDK2_SACEU.
- 1.8519e-05 prot_A0A0L8RM77 [cytoplasm] + pmet_r_0503 [mitochondrion] -> 5,10-methylenetetrahydrofolate [mitochondrion] + H2O [mitochondrion] + L-glycine [mitochondrion]. glycine hydroxymethyltransferase (No2), encoded by A0A0L8RM77_SACEU.
- 1.7581e-05 prot_A0A0L8RM77 [cytoplasm] + pmet_r_0503_REV [mitochondrion] -> L-serine [mitochondrion] + THF [mitochondrion]. glycine hydroxymethyltransferase (reversible) (No2), encoded by A0A0L8RM77_SACEU.
- 5,10-methenyl-THF [mitochondrion] + H2O [mitochondrion] + 3.0899e-07 prot_A0A0L8RDK2 [cytoplasm] + 3.0899e-07 prot_A0A0L8RKX5 [cytoplasm] + 3.0899e-07 prot_A0A0L8RNY4 [cytoplasm] + 3.0899e-07 prot_A0A0L8RPE1 [cytoplasm] -> 5-formyltetrahydrofolic acid [mitochondrion] + H+ [mitochondrion]. tetrahydrofolate aminomethyltransferase (No1), encoded by A0A0L8RPE1_SACEU and A0A0L8RNY4_SACEU and A0A0L8RKX5_SACEU and A0A0L8RDK2_SACEU.
- 5-formyltetrahydrofolic acid + ATP + 1.7042e-05 prot_A0A0L8RKX9 -> 5,10-methenyl-THF + ADP + phosphate in the cytoplasm. 5-formethyltetrahydrofolate cyclo-ligase (No1), encoded by A0A0L8RKX9_SACEU.
- 5,10-methenyl-THF + H2O -> 10-formyl-THF + H+ in the cytoplasm. methenyltetrahydrofolate cyclohydrolase (EC 1.5.1.5, 3.5.4.9, 6.3.4.3), encoded by A0A0L8RML9_SACEU or A0A0L8RJU2_SACEU.
- 10-formyl-THF + AICAR -> phosphoribosyl-formamido-carboxamide + THF in the cytoplasm. phosphoribosylaminoimidazolecarboxamide formyltransferase (EC 2.1.2.3, 3.5.4.10), encoded by A0A0L8RE81_SACEU or A0A0L8RE81_SACEU.
- phosphoribosyl-formamido-carboxamide -> H2O + IMP in the cytoplasm. inosine monophosphate cyclohydrolase (EC 2.1.2.3, 3.5.4.10), encoded by A0A0L8RE81_SACEU or A0A0L8RE81_SACEU.
- H2O + IMP -> phosphoribosyl-formamido-carboxamide in the cytoplasm. inosine monophosphate cyclohydrolase (reversible) (EC 2.1.2.3, 3.5.4.10), encoded by A0A0L8RE81_SACEU or A0A0L8RE81_SACEU.
- phosphoribosyl-formamido-carboxamide + THF -> 10-formyl-THF + AICAR in the cytoplasm. phosphoribosylaminoimidazolecarboxamide formyltransferase (reversible) (EC 2.1.2.3, 3.5.4.10), encoded by A0A0L8RE81_SACEU or A0A0L8RE81_SACEU.
- 10-formyl-THF + ADP + phosphate -> ATP + formate + THF in the cytoplasm. formate-tetrahydrofolate ligase (reversible) (EC 1.5.1.5, 3.5.4.9, 6.3.4.3), encoded by A0A0L8RML9_SACEU or A0A0L8RJU2_SACEU.
- ATP + formate + THF -> 10-formyl-THF + ADP + phosphate in the cytoplasm. formate-tetrahydrofolate ligase (EC 1.5.1.5, 3.5.4.9, 6.3.4.3), encoded by A0A0L8RML9_SACEU or A0A0L8RJU2_SACEU.
- 10-formyl-THF + H+ -> 5,10-methenyl-THF + H2O in the cytoplasm. methenyltetrahydrofolate cyclohydrolase (reversible) (EC 1.5.1.5, 3.5.4.9, 6.3.4.3), encoded by A0A0L8RML9_SACEU or A0A0L8RJU2_SACEU.
- 5,10-methenyl-THF + NADPH -> 5,10-methylenetetrahydrofolate + NADP(+) in the cytoplasm. methylenetetrahydrofolate dehydrogenase (NADP) (reversible) (EC 1.5.1.5, 3.5.4.9, 6.3.4.3), encoded by A0A0L8RML9_SACEU or A0A0L8RJU2_SACEU.
- 5,10-methylenetetrahydrofolate + NAD -> 5,10-methenyl-THF + NADH in the cytoplasm. methylenetetrahydrofolate dehydrogenase (NAD) (EC 1.5.1.15), encoded by A0A0L8RGQ6_SACEU.
- 5,10-methylenetetrahydrofolate + NADP(+) -> 5,10-methenyl-THF + NADPH in the cytoplasm. methylenetetrahydrofolate dehydrogenase (NADP) (EC 1.5.1.5, 3.5.4.9, 6.3.4.3), encoded by A0A0L8RML9_SACEU or A0A0L8RJU2_SACEU.
- 5,10-methylenetetrahydrofolate + dUMP -> dihydrofolic acid + dTMP in the cytoplasm. thymidylate synthase (EC 2.1.1.45), encoded by Saccharomyces_eubayanus@Seq_442.
- dihydrofolic acid + H+ + NADPH -> NADP(+) + THF in the cytoplasm. dihydrofolate reductase (EC 1.5.1.3), encoded by A0A0L8RC10_SACEU.
- L-serine + THF -> pmet_r_0502 in the cytoplasm. glycine hydroxymethyltransferase (arm), encoded by A0A0L8REY7_SACEU or A0A0L8RM77_SACEU.
- pmet_r_0502 + 1.8519e-05 prot_A0A0L8REY7 -> 5,10-methylenetetrahydrofolate + H2O + L-glycine in the cytoplasm. glycine hydroxymethyltransferase (No1), encoded by A0A0L8REY7_SACEU.
- 5,10-methylenetetrahydrofolate + 2 H+ + NADPH -> pmet_r_0080 in the cytoplasm. 5,10-methylenetetrahydrofolate reductase (NADPH) (arm), encoded by A0A0L8RJ81_SACEU or A0A0L8RA23_SACEU.
- pmet_r_0080 + 1.7361e-06 prot_A0A0L8RJ81 -> 5-methyltetrahydrofolate + NADP(+) in the cytoplasm. 5,10-methylenetetrahydrofolate reductase (NADPH) (No1), encoded by A0A0L8RJ81_SACEU.
- pmet_r_0080 + 1.7361e-06 prot_A0A0L8RA23 -> 5-methyltetrahydrofolate + NADP(+) in the cytoplasm. 5,10-methylenetetrahydrofolate reductase (NADPH) (No2), encoded by A0A0L8RA23_SACEU.
- 5,10-methylenetetrahydrofolate + H2O + L-glycine -> pmet_r_0502_REV in the cytoplasm. glycine hydroxymethyltransferase (reversible) (arm), encoded by A0A0L8REY7_SACEU or A0A0L8RM77_SACEU.
- 1.7581e-05 prot_A0A0L8REY7 + pmet_r_0502_REV -> L-serine + THF in the cytoplasm. glycine hydroxymethyltransferase (reversible) (No1), encoded by A0A0L8REY7_SACEU.
- 1.7581e-05 prot_A0A0L8RM77 + pmet_r_0502_REV -> L-serine + THF in the cytoplasm. glycine hydroxymethyltransferase (reversible) (No2), encoded by A0A0L8RM77_SACEU.
- pmet_r_0502 + 1.8519e-05 prot_A0A0L8RM77 -> 5,10-methylenetetrahydrofolate + H2O + L-glycine in the cytoplasm. glycine hydroxymethyltransferase (No2), encoded by A0A0L8RM77_SACEU.

Genes: A0A0L8RC10_SACEU, A0A0L8RML9_SACEU, A0A0L8RJU2_SACEU, A0A0L8RE81_SACEU, A0A0L8RGQ6_SACEU, Saccharomyces_eubayanus@Seq_442, A0A0L8RJ81_SACEU, A0A0L8RA23_SACEU, A0A0L8RKX9_SACEU, A0A0L8RPE1_SACEU, A0A0L8RNY4_SACEU, A0A0L8RKX5_SACEU, A0A0L8RDK2_SACEU, A0A0L8REY7_SACEU, A0A0L8RM77_SACEU, A0A0L8RN57_SACEU, A0A0L8RH29_SACEU